Protein ubiquitination in Exophiala oligosperma

Class: Protein modification. Proteins placed by automatic annotation (unreviewed entries).

Other members. Genes: PV06_09373 (A0A0D2AE15), PV06_08771 (A0A0D2AFL7), PV06_02473 (A0A0D2B3N9), PV06_08631 (A0A0D2BMU7), PV06_07662 (A0A0D2BSN2), PV06_05953 (A0A0D2BY34), PV06_10597 (A0A0D2D4J7), PV06_09665 (A0A0D2D8C9), PV06_09061 (A0A0D2D9X9), PV06_10979 (A0A0D2DMB0), PV06_03262 (A0A0D2DPR3), PV06_02057 (A0A0D2DTE6), PV06_08128 (A0A0D2DVN4), PV06_00967 (A0A0D2DZ41), PV06_07054 (A0A0D2E164), PV06_03566 (A0A0D2EAZ5), PV06_01458 (A0A0D2ELY9)
